L-serine biosynthesis in Rodentibacter heidelbergensis

Class: Amino-acid biosynthesis. Proteins placed by automatic annotation (unreviewed entries).

Sub-pathway: L-serine from 3-phospho-D-glycerate
Step 1 of 3: phosphoglycerate dehydrogenase (EC 1.1.1.95); 2-oxoglutarate reductase (EC 1.1.1.399). Genes: BKK48_04300 (A0A1V3I9K6)
  (2R)-3-phosphoglycerate + NAD(+) = 3-phosphooxypyruvate + NADH + H(+) [RHEA:12641]
  (R)-2-hydroxyglutarate + NAD(+) = 2-oxoglutarate + NADH + H(+) [RHEA:49612]
Step 2 of 3: phosphoserine transaminase (EC 2.6.1.52). Genes: serC (BKK48_01295, A0A1V3IBT3)
  O-phospho-L-serine + 2-oxoglutarate = 3-phosphooxypyruvate + L-glutamate [RHEA:14329]
  4-(phosphooxy)-L-threonine + 2-oxoglutarate = (R)-3-hydroxy-2-oxo-4-phosphooxybutanoate + L-glutamate [RHEA:16573]
Step 3 of 3: phosphoserine phosphatase (EC 3.1.3.3). Genes: BKK48_09545 (A0A1V3I6N4)
  O-phospho-D-serine + H2O = D-serine + phosphate [RHEA:24873]
  O-phospho-L-serine + H2O = L-serine + phosphate [RHEA:21208]
